One subsystem of Gut microbiome atlas model msp_1479, a genome-scale metabolic model of unclassified Clostridium (metagenomic species pangenome msp_1479): 5 reactions.
The model file names no subsystems; reactions are grouped by the subsystem or pathway that their identifiers have in BiGG, VMH, KEGG or MetaCyc, so a group may be only a fragment of its pathway.

reaction | equation | compartment | EC | gene rule | PMID
4-Hydroxy-2-oxoglutarate glyoxylate-lyase | 4-Hydroxy-2-oxoglutarate => Pyruvate + Glyoxalate | cytosol | 4.1.3.16, 4.1.1.3, 4.1.2.14 | - | -
glycine synthase | NAD + Glycine + Tetrahydrofolate <=> NADH + CO2 + NH3 + 5-10-Methylenetetrahydrofolate | cytosol | 2.1.2.10 | - | -
2-Phosphoglycolate phosphohydrolase | H2O + 2-Phosphoglycolate => Phosphate + H+ + Glycolate | cytosol | 3.1.3.18 | - | -
(S)-2-Hydroxy-acid:oxygen 2-oxidoreductase | O2 + Glycolate => H2O2 + Glyoxalate | cytosol | 1.1.3.15 | - | -
L-Glutamate:ferredoxin oxidoreductase (transaminating) | 2-Oxoglutarate + L-Glutamine + 2 H+ + 2 Reducedferredoxin => 2 L-Glutamate + 2 Oxidizedferredoxin | cytosol | 1.4.7.1 | - | -

Subsystem: Glyoxylate and dicarboxylate metabolism